# Quorum sensing - Dickeya parazeae
KEGG pathway ddc02024
Organism: Dickeya parazeae (Prokaryotes > Bacteria > Enterobacteria > Dickeya)
Genes are placed on KEGG's reference pathway by orthology. The organism may not use every step.
Class: Cellular Processes > Cellular community - prokaryotes

Interactions and regulation (reference wiring, genes placed by orthology):
- Dd586_3091 [glrK] activates Dd586_3089 [glrR] by phosphorylation.
- Dd586_3179 [luxS] is linked to R-THMF (relation type not given).
- Dd586_0112 [expI] is linked to Dd586_0111 [expR] via N-(3-Oxohexanoyl)-L-homoserine lactone/N-(3-Oxooctanoyl)homoserine lactone.
- Dd586_0111 [expR] induces expression of Dd586_0112 [expI], Dd586_0111 [expR] and Dd586_3083 [pel] group (Dd586_3083 [pel], Dd586_3084 [pel], Dd586_3085 [pel], Dd586_3788 [pel], Dd586_3789 [pel]).
- Dd586_0111 [expR] represses expression of Dd586_0111 [expR].
- Dd586_3766 [crp] induces expression of Dd586_0542 [zur].

Genes:
- Dd586_3179: quorum-sensing autoinducer 2 (AI-2), LuxS [K07173; EC 4.4.1.21]
- Dd586_3643: RNA chaperone Hfq [K03666]
- Dd586_2119: anthranilate synthase component I [K01657; EC 4.1.3.27]
- Dd586_2120: glutamine amidotransferase of anthranilate synthase [K01658; EC 4.1.3.27]
- Dd586_2334: alpha/beta hydrolase fold protein [K18100; EC 2.4.1.-]
- Dd586_2690: glycosyl transferase family 28 [K18101; EC 2.4.1.-]
- Dd586_1206: phospho-2-dehydro-3-deoxyheptonate aldolase [K01626; EC 2.5.1.54]
- Dd586_1648: phospho-2-dehydro-3-deoxyheptonate aldolase [K01626; EC 2.5.1.54]
- Dd586_3170: phospho-2-dehydro-3-deoxyheptonate aldolase [K01626; EC 2.5.1.54]
- Dd586_3091: integral membrane sensor signal transduction histidine kinase [K07711; EC 2.7.13.3]
- Dd586_3089: putative two component, sigma54 specific, transcriptional regulator, Fis family [K07715]
- Dd586_1498: flagellar transcriptional activator [K02403]
- Dd586_1499: flagellar transcriptional activator FlhC [K02402]
- Dd586_1170: two component transcriptional regulator, winged helix family [K07667]
- Dd586_1851: extracellular solute-binding protein family 1 [K02055]
- Dd586_2042: extracellular solute-binding protein family 1 [K02055]
- Dd586_3421: extracellular solute-binding protein family 1 [K02055]
- Dd586_1853: binding-protein-dependent transport systems inner membrane component [K02053]
- Dd586_2041: binding-protein-dependent transport systems inner membrane component [K02053]
- Dd586_3418: binding-protein-dependent transport systems inner membrane component [K02053]
- Dd586_1852: binding-protein-dependent transport systems inner membrane component [K02054]
- Dd586_2040: binding-protein-dependent transport systems inner membrane component [K02054]
- Dd586_3419: binding-protein-dependent transport systems inner membrane component [K02054]
- Dd586_1846: spermidine/putrescine ABC transporter ATPase subunit [K02052]
- Dd586_2039: ABC transporter related protein [K02052]
- Dd586_3417: ABC transporter related protein [K02052]
- Dd586_2910: Extracellular ligand-binding receptor [K01999]
- Dd586_4038: Extracellular ligand-binding receptor [K01999]
- Dd586_2909: inner-membrane translocator [K01997]
- Dd586_4037: inner-membrane translocator [K01997]
- Dd586_2908: inner-membrane translocator [K01998]
- Dd586_4036: inner-membrane translocator [K01998]
- Dd586_2907: ABC transporter related protein [K01995]
- Dd586_4035: ABC transporter related protein [K01995]
- Dd586_2906: ABC transporter related protein [K01996]
- Dd586_4034: ABC transporter related protein [K01996]
- Dd586_0112: Acyl-homoserine-lactone synthase [K22956; EC 2.3.1.184]
- Dd586_0111: transcriptional regulator, LuxR family [K19734]
- Dd586_3083: Pectate lyase/Amb allergen [K01728; EC 4.2.2.2]
- Dd586_3084: Pectate lyase/Amb allergen [K01728; EC 4.2.2.2]
- Dd586_3085: Pectate lyase/Amb allergen [K01728; EC 4.2.2.2]
- Dd586_3788: Pectate lyase/Amb allergen [K01728; EC 4.2.2.2]
- Dd586_3789: Pectate lyase/Amb allergen [K01728; EC 4.2.2.2]
- Dd586_1984: AMP-dependent synthetase and ligase [K01897; EC 6.2.1.3]
- Dd586_3546: AMP-dependent synthetase and ligase [K01897; EC 6.2.1.3]
- Dd586_3766: transcriptional regulator, Crp/Fnr family [K10914]
- Dd586_0542: ferric uptake regulator, Fur family [K09823]
- Dd586_1683: GTP cyclohydrolase II [K01497; EC 3.5.4.25]
- Dd586_1010: riboflavin biosynthesis protein RibD [K11752; EC 3.5.4.26, 1.1.1.193]
- Dd586_1725: protein of unknown function DUF606 [K09936]
- Dd586_2708: RND efflux system, outer membrane lipoprotein, NodT family [K18139]
- Dd586_1682: extracellular solute-binding protein family 5 [K15580]
- Dd586_1733: extracellular solute-binding protein family 5 [K15580]
- Dd586_2142: extracellular solute-binding protein family 5 [K15580]
- Dd586_2141: binding-protein-dependent transport systems inner membrane component [K15581]
- Dd586_2140: binding-protein-dependent transport systems inner membrane component [K15582]
- Dd586_2139: oligopeptide/dipeptide ABC transporter, ATPase subunit [K15583]
- Dd586_2138: oligopeptide/dipeptide ABC transporter, ATPase subunit [K10823]
- Dd586_0036: extracellular solute-binding protein family 5 [K02035]
- Dd586_0117: extracellular solute-binding protein family 5 [K02035]
- Dd586_0362: extracellular solute-binding protein family 5 [K02035]
- Dd586_0446: extracellular solute-binding protein family 5 [K02035]
- Dd586_0473: extracellular solute-binding protein family 5 [K02035]
- Dd586_1763: extracellular solute-binding protein family 5 [K02035]
- Dd586_1857: extracellular solute-binding protein family 5 [K02035]
- Dd586_2536: extracellular solute-binding protein family 5 [K02035]
- Dd586_2914: extracellular solute-binding protein family 5 [K02035]
- Dd586_3211: extracellular solute-binding protein family 5 [K02035]
- Dd586_0035: binding-protein-dependent transport systems inner membrane component [K02033]
- Dd586_0118: binding-protein-dependent transport systems inner membrane component [K02033]
- Dd586_0363: binding-protein-dependent transport systems inner membrane component [K02033]
- Dd586_0447: binding-protein-dependent transport systems inner membrane component [K02033]
- Dd586_0472: binding-protein-dependent transport systems inner membrane component [K02033]
- Dd586_1759: binding-protein-dependent transport systems inner membrane component [K02033]
- Dd586_1858: binding-protein-dependent transport systems inner membrane component [K02033]
- Dd586_2532: binding-protein-dependent transport systems inner membrane component [K02033]
- Dd586_2918: binding-protein-dependent transport systems inner membrane component [K02033]
- Dd586_3212: binding-protein-dependent transport systems inner membrane component [K02033]
- Dd586_0034: binding-protein-dependent transport systems inner membrane component [K02034]
- Dd586_0119: binding-protein-dependent transport systems inner membrane component [K02034]
- Dd586_0364: binding-protein-dependent transport systems inner membrane component [K02034]
- Dd586_0448: binding-protein-dependent transport systems inner membrane component [K02034]
- Dd586_0471: binding-protein-dependent transport systems inner membrane component [K02034]
- Dd586_1760: binding-protein-dependent transport systems inner membrane component [K02034]
- Dd586_1859: binding-protein-dependent transport systems inner membrane component [K02034]
- Dd586_2531: binding-protein-dependent transport systems inner membrane component [K02034]
- Dd586_2917: binding-protein-dependent transport systems inner membrane component [K02034]
- Dd586_3213: binding-protein-dependent transport systems inner membrane component [K02034]
- Dd586_0033: ABC transporter related protein [K02031]
- Dd586_0120: ABC transporter related protein [K02031]
- Dd586_0365: ABC transporter related protein [K02031]
- Dd586_0449: oligopeptide/dipeptide ABC transporter, ATPase subunit [K02031]
- Dd586_0470: ABC transporter related protein [K02031]
- Dd586_1761: ABC transporter related protein [K02031]
- Dd586_1860: ABC transporter related protein [K02031]
- Dd586_2530: ABC transporter related protein [K02031]
- Dd586_2916: oligopeptide/dipeptide ABC transporter, ATPase subunit [K02031]
- Dd586_3214: ABC transporter related protein [K02031]
- Dd586_0121: ABC transporter related protein [K02032]
- Dd586_0450: ABC transporter related protein [K02032]
- Dd586_2915: oligopeptide/dipeptide ABC transporter, ATPase subunit [K02032]
- Dd586_4213: membrane protein insertase, YidC/Oxa1 family domain containing [K03217]
- Dd586_0209: preprotein translocase, SecE subunit [K03073]
- Dd586_0597: preprotein translocase, SecG subunit [K03075]
- Dd586_3716: preprotein translocase, SecY subunit [K03076]
- Dd586_1004: preprotein translocase, YajC subunit [K03210]
- Dd586_3523: preprotein translocase, SecA subunit [K03070; EC 7.4.2.8]
- Dd586_4043: signal recognition particle-docking protein FtsY [K03110]
- Dd586_0170: protein-export protein SecB [K03071]
- Dd586_3177: signal recognition particle protein [K03106; EC 3.6.5.4]
